Gut microbiome atlas model msp_0684: Aminoacyl-tRNA biosynthesis
Organism: unclassified Muribaculaceae (metagenomic species pangenome msp_0684)
18 reactions.
The model file names no subsystems; reactions are grouped by the subsystem or pathway that their identifiers have in BiGG, VMH, KEGG or MetaCyc, so a group may be only a fragment of its pathway.

reaction | equation | compartment | EC | gene rule | PMID
rxn06280: L-Tyrosine:tRNA(Tyr) ligase (AMP-forming) | ATP + H+ + L-Tyrosine + tRNA(Tyr) → PPi + AMP + L-Tyrosyl-tRNA(Tyr) | cytosol | 6.1.1.1 | - | -
rxn06300: L-Alanine:tRNA(Ala) ligase (AMP-forming) | ATP + L-Alanine + H+ + tRNA(Ala) → PPi + AMP + L-Alanyl-tRNA | cytosol | 6.1.1.7 | - | -
rxn06432: L-Arginine:tRNA(Arg) ligase (AMP-forming) | ATP + L-Arginine + H+ + tRNA(Arg) → PPi + AMP + L-Arginyl-tRNA | cytosol | 6.1.1.19 | - | -
rxn06434: L-Asparagine:tRNA(Asn) ligase (AMP-forming) | ATP + H+ + L-Asparagine + tRNA(Asn) → PPi + AMP + Asn-tRNA(Asn) | cytosol | 6.1.1.22 | - | -
rxn06435: L-Cysteine:tRNA(Cys) ligase (AMP-forming) | ATP + H+ + L-Cysteine + tRNA(Cys) → PPi + AMP + L-Cysteinyl-tRNA(Cys) | cytosol | 6.1.1.16 | - | -
rxn06437: L-Glutamine:tRNA(Gln) ligase (AMP-forming) | ATP + L-Glutamine + H+ + tRNA(Gln) → PPi + AMP + Gln-tRNA(Gln) | cytosol | 6.1.1.18 | - | -
rxn06438: Glycine:tRNA(Gly) ligase (AMP-forming) | ATP + Glycine + H+ + tRNA(Gly) → PPi + AMP + Glycyl-tRNA(Gly) | cytosol | 6.1.1.14 | - | -
rxn06439: L-Histidine:tRNA(His) ligase (AMP-forming) | ATP + H+ + L-Histidine + tRNA(His) → PPi + AMP + L-Histidyl-tRNA(His) | cytosol | 6.1.1.21 | - | -
rxn06440: L-Isoleucine:tRNA(Ile) ligase (AMP-forming) | ATP + H+ + L-Isoleucine + tRNA(Ile) → PPi + AMP + L-Isoleucyl-tRNA(Ile) | cytosol | 6.1.1.5 | - | -
rxn06441: L-Leucine:tRNA(Leu) ligase (AMP-forming) | ATP + H+ + L-Leucine + tRNA(Leu) → PPi + AMP + L-Leucyl-tRNA | cytosol | 6.1.1.4 | - | -
rxn06443: L-Methionine:tRNAMet ligase (AMP-forming) | ATP + L-Methionine + H+ + tRNA(Met) → PPi + AMP + L-Methionyl-tRNA | cytosol | 6.1.1.10 | - | -
rxn06444: L-Phenylalanine:tRNA(Ala) ligase (AMP-forming) | ATP + L-Phenylalanine + H+ + tRNA(Phe) → PPi + AMP + L-Phenylalanyl-tRNA(Phe) | cytosol | 6.1.1.20 | - | -
rxn06445: L-Proline:tRNA(Pro) ligase (AMP-forming) | ATP + H+ + L-Proline + tRNA(Pro) → PPi + AMP + L-Prolyl-tRNA(Pro) | cytosol | 6.1.1.15 | - | -
rxn06446: L-Serine:tRNA(Ser) ligase (AMP-forming) | ATP + L-Serine + tRNA(Ser) → PPi + AMP + L-Seryl-tRNA(Ser) | cytosol | 6.1.1.11 | - | -
rxn06447: L-Threonine:tRNA(Thr) ligase (AMP-forming) | ATP + L-Threonine + tRNA(Thr) → PPi + AMP + L-Threonyl-tRNA(Thr) | cytosol | 6.1.1.3 | - | -
rxn06448: L-Tryptophan -tRNA(Trp) ligase (AMP-forming) | ATP + L-Tryptophan + H+ + tRNA(Trp) → PPi + AMP + L-Tryptophanyl-tRNA(Trp) | cytosol | 6.1.1.2 | - | -
rxn06449: L-Valine:tRNAVal ligase (AMP-forming) | ATP + H+ + L-Valine + tRNA(Val) → PPi + AMP + L-Valyl-tRNA(Val) | cytosol | 6.1.1.9 | - | -
rxn06936: L-Aspartate:tRNA(Asp) ligase (AMP-forming) | ATP + L-Aspartate + H+ + tRNA(Asp) → PPi + AMP + L-Aspartyl-tRNA(Asp) | cytosol | 6.1.1.12, 6.1.1.23 | - | -